Heparan sulfate biosynthesis in Prunella fulvescens

Class: Glycan metabolism. Proteins placed by automatic annotation (unreviewed entries).

Member: [heparan sulfate]-glucosamine N-sulfotransferase (EC 2.8.2.8). Genes: Ndst1 (PRUFUL_R03060, A0A7L2ZVP8)
  alpha-D-glucosaminyl-[heparan sulfate](n) + 3'-phosphoadenylyl sulfate = N-sulfo-alpha-D-glucosaminyl-[heparan sulfate](n) + adenosine 3',5'-bisphosphate + 2 H(+) [RHEA:21980]
Member: protein xylosyltransferase (EC 2.4.2.26). Genes: Xylt1 (PRUFUL_R09406, A0A7L2ZGQ7), Xylt2 (PRUFUL_R11686, A0A7L2ZPN6)
  L-seryl-[protein] + UDP-alpha-D-xylose = 3-O-(beta-D-xylosyl)-L-seryl-[protein] + UDP + H(+) [RHEA:50192]
Other members. Genes: Ndst2 (PRUFUL_R04550, A0A7L2ZC61), Ndst4 (PRUFUL_R10152, A0A7L2ZM87), Ndst3 (PRUFUL_R04463, A0A7L2ZY53)
